Biosynthesis of various alkaloids - Alicyclobacillus curvatus
KEGG pathway acur00996
Organism: Alicyclobacillus curvatus (Prokaryotes > Bacteria > Bacilli > Alicyclobacillus)
Projected from a reference pathway through KEGG orthologs, so not all of it need apply to this organism.
Class: Metabolism > Biosynthesis of other secondary metabolites

Reactions
- Feruloyl-CoA => 4-Hydroxy-3-methoxyphenyl-beta-hydroxypropanoyl-CoA. Feruloyl-CoA + H2O <=> 4-Hydroxy-3-methoxyphenyl-beta-hydroxypropanoyl-CoA (R05772, EC 4.1.2.61). Catalysed by feruloyl-CoA hydratase/lyase: JZ785_10355.
- 4-Hydroxy-3-methoxyphenyl-beta-hydroxypropanoyl-CoA <=> 4-Hydroxy-3-methoxy-benzaldehyde + Acetyl-CoA (R05773, EC 4.1.2.61). Catalysed by feruloyl-CoA hydratase/lyase: JZ785_10355.
